Methionine biosynthesis in Silvanigrella aquatica MWH-Nonnen-W8red

Genome GCF_001907975.1 (Bdellovibrionota); 6 of 10 orthologous groups present.

- ThrA, Homoserine dehydrogenase (COG0460; EC 1.1.1.3): AXG55_RS07165 (WP_148697444.1, 815 aa)
- MetC, Cystathionine gamma-synthase (COG0626; EC 2.5.1.48): AXG55_RS13350 (WP_148698600.1, 384 aa)
- MetE, Methionine synthase II (cobalamin-independent) (COG0620; EC 2.1.1.14): AXG55_RS12965 (WP_148698527.1, 767 aa)
- MetH1, Methionine synthase I (cobalamin-dependent), methyltransferase domain (COG0646; EC 2.1.1.13): AXG55_RS05265 (WP_148697083.1, 1172 aa), AXG55_RS05275 (WP_148697085.1, 623 aa)
- MetH2, Methionine synthase I, cobalamin-binding domain (COG1410; EC 2.1.1.13): AXG55_RS05265 (WP_148697083.1, 1172 aa)
- MetK, S-adenosylmethionine synthetase (COG0192; EC 2.5.1.6): AXG55_RS00760 (WP_148696249.1, 413 aa)
Not found in this genome: MetA (COG1897), MET2 (COG2021), MET17 (COG2873), MetK2 (COG1812)
